# Biosynthesis of various plant secondary metabolites - Peribacillus asahii
KEGG pathway pasa00999
Organism: Peribacillus asahii (Prokaryotes > Bacteria > Bacilli > Peribacillus)
Genes are placed on KEGG's reference pathway by orthology. The organism may not use every step.
Class: Metabolism > Biosynthesis of other secondary metabolites

Reactions
  L-Methionine => S-Adenosyl-L-methionine. Orthophosphate + Diphosphate + S-Adenosyl-L-methionine <=> ATP + L-Methionine + H2O (R00177, EC 2.5.1.6). Catalysed by S-adenosylmethionine synthetase: metK (BAOM_4201).
  3-Dehydroshikimate => 3,5-Dehydroshikimate. 3-Dehydroshikimate + NADP+ <=> 3,5-Dehydroshikimate + NADPH + H+ (R12885, EC 1.1.1.25). Catalysed by shikimate dehydrogenase: aroE (BAOM_3862).
